sporopollenin precursors biosynthesis

Organism: Citrus sinensis
Source: SweetorangeCyc enzyme list, placed on PMN pathways by enzyme name (computationally predicted pathway/genome database)

Reaction steps:
1. lauroyl-CoA + H2O => H+ + laurate + coenzyme A (EC 3.1.2.2; RXN-9627)
   no enzyme is linked to this step in the database
2. laurate + NADPH + dioxygen + H+ => 7-hydroxylaurate + NADP+ + H2O (EC 1.14.13.206; RXN-12186)
   no enzyme is linked to this step in the database
3. coenzyme A + 7-hydroxylaurate + ATP => 7-hydroxylauroyl-CoA + diphosphate + AMP (EC 6.2.1.3; RXN-12184)
   no enzyme is linked to this step in the database
4. 7-hydroxylauroyl-CoA + 3 malonyl-CoA + 2 H+ => 2-(8-hydroxy-2-oxotridecyl)-6-oxopyran-4-olate + 3 CO2 + 4 coenzyme A (RXN-16407)
   enzyme: tetraketide alpha-pyrone synthase, encoded by ORANGE1.1G016569M.G, ORANGE1.1G016361M.G
5. 2-(8-hydroxy-2-oxotridecyl)-6-oxopyran-4-olate + NADPH + H+ => 2-(2,8-dihydroxytridecyl)-6-oxopyran-4-olate + NADP+ (EC 1.1.1; RXN-16406)
   enzyme: tetraketide alpha-pyrone reductase, encoded by ORANGE1.1G036095M.G, ORANGE1.1G039049M.G
6. 7-hydroxylauroyl-CoA + 2 NADPH + 2 H+ => dodecane-1,7-diol + coenzyme A + 2 NADP+ (EC 1.2.1.84; RXN-16408)
   no enzyme is linked to this step in the database
   follows step 3
7. stearoyl-CoA + H2O => H+ + stearate + coenzyme A (EC 3.1.2.2; RXN-9624)
   no enzyme is linked to this step in the database
8. stearate + dioxygen + a reduced [NADPH-hemoprotein reductase] => 18-hydroxystearate + an oxidized [NADPH-hemoprotein reductase] + H2O (EC 1.14.14.80; RXN-16399)
   no enzyme is linked to this step in the database
9. 18-hydroxystearate + coenzyme A + ATP => 18-hydroxystearoyl-CoA + diphosphate + AMP (EC 6.2.1.3; RXN-16401)
   no enzyme is linked to this step in the database
10. 18-hydroxystearoyl-CoA + 2 NADPH + 2 H+ => 1,18-octadecane-diol + coenzyme A + 2 NADP+ (EC 1.2.1.84; RXN-16405)
   no enzyme is linked to this step in the database
11. oleoyl-CoA + H2O => H+ + oleate + coenzyme A (EC 3.1.2.2; RXN-9666)
   no enzyme is linked to this step in the database
12. oleate + dioxygen + a reduced [NADPH-hemoprotein reductase] => 18-hydroxyoleate + an oxidized [NADPH-hemoprotein reductase] + H2O (EC 1.14.14.80; RXN-16400)
   no enzyme is linked to this step in the database
13. 18-hydroxyoleate + coenzyme A + ATP => 18-hydroxyoleoyl-CoA + diphosphate + AMP (EC 6.2.1.3; RXN-16402)
   no enzyme is linked to this step in the database
14. 18-hydroxyoleoyl-CoA + 2 NADPH + 2 H+ => (9Z)-octadec-9-ene-1,18-diol + coenzyme A + 2 NADP+ (EC 1.2.1.84; RXN-16404)
   no enzyme is linked to this step in the database
15. palmitoyl-CoA + H2O => H+ + palmitate + coenzyme A (EC 3.1.2.2; PALMITOYL-COA-HYDROLASE-RXN)
   enzyme: palmitoyl-CoA thioesterase, encoded by ORANGE1.1G040957M.G, ORANGE1.1G020518M.G, ORANGE1.1G013560M.G, ORANGE1.1G045335M.G, ORANGE1.1G039457M.G
16. palmitate + dioxygen + a reduced [NADPH-hemoprotein reductase] => 16-hydroxypalmitate + an oxidized [NADPH-hemoprotein reductase] + H2O (EC 1.14.14.80; RXN-16398)
   no enzyme is linked to this step in the database
17. 16-hydroxypalmitate + coenzyme A + ATP => 16-hydroxypalmitoyl-CoA + diphosphate + AMP (EC 6.2.1.3; RXN-16389)
   no enzyme is linked to this step in the database
18. 16-hydroxypalmitoyl-CoA + 2 NADPH + 2 H+ => 1,16-hexadecane-diol + coenzyme A + 2 NADP+ (EC 1.2.1.84; RXN-16403)
   no enzyme is linked to this step in the database

Genes (9): ORANGE1.1G016569M.G, ORANGE1.1G016361M.G, ORANGE1.1G036095M.G, ORANGE1.1G039049M.G, ORANGE1.1G040957M.G, ORANGE1.1G020518M.G, ORANGE1.1G013560M.G, ORANGE1.1G045335M.G, ORANGE1.1G039457M.G

Identifier: PWY-6733
Synonyms: sporopollenin monomer biosynthesis
Pathway class: Metabolic Clusters; Plant Cell Structures
Evidence in the reference record: experimental
References: PMID 21193572

Summary (from the reference record of this pathway):
Sporopollenin is a complex polymer that constitutes the outer (exine) layer of spores and pollen wall. The sporopollenin polymer confers on the exine physical strength, chemical inertness and elasticity. The chemical composition of sporopollenin remains poorly characterized due to its extreme resistance to chemical and biological degradations. However limited data indicates the presence of aliphatic polyhydroxy compounds and phenolic hydroxyl groups [PMID 14713155]. Several genes and their encoded enzymes involved in sporopollenin biosynthesis have been identified in the recent years [PMID 21193572, 19700560, 21193570, 17496121, 19218397]. The genetic and biochemical data further suggest that sporopollenin components include hydroxylated fatty acids and their derived tetraketide α-pyrones. The sporopollenin components are presumably coupled with ester and ether linkages. Nonetheless, the exact chemical nature of the sporopollenin polymer and its components still remains to be elucidated. For example, although in vitro enzyme characterization supports the presence of tetraketide α-pyrones but their occurrence in Arabidopsis has not been reported. CYP704B1, CYP703A2, ACOS5, PKSA, PKSB, TKPR1 and TKPR2 are tightly co-expressed.
